Cell division > DNA replication > initiation > GINS DNA replication fork maintenance complex > component SLD5
Marchantia polymorpha, MapMan bin assignment (MapMan store resource 538)

Identifier: 13.1.2.5.4
Parent bin: Cell division > DNA replication > initiation > GINS DNA replication fork maintenance complex

Genes assigned to this bin (1):
- mapoly0029s0136
